AGORA2 Lactobacillus plantarum ZJ316: Propanoate metabolism
Organism: Lactobacillus plantarum ZJ316
10 reactions and 31 genes.
Reactions are grouped by the subsystem they have in other AGORA2 strains.

reaction | equation | compartment | EC | gene rule | PMID
2-Hydroxybutyrate:NAD+ Oxidoreductase | 2-Hydroxybutyrate + NAD+ <=> 2-Oxobutanoate + H+ + NADH | cytoplasm | 1.1.1.27 | ZJ316_RS02595 or WP_003642078.1 or ZJ316_RS10285 or ZJ316_RS05435 or ZJ316_RS03250 or WP_003644108.1 or C7M33_RS01405 [WP_003641455.1] or WP_015379746.1 or ZJ316_RS11215 | -
2-Oxobutanoate formate lyase | 2-Oxobutanoate + CoA => Formate + Propanoyl-CoA | cytoplasm | 2.3.1.54 | ZJ316_RS15045 | -
Propanoyl-CoA:acetyl-CoA C-acyltransferase | choloyl-CoA(4-) + Propanoyl-CoA <=> 3alpha,7alpha,12alpha-trihydroxy-24-oxo-5beta-cholestan-26-oyl-CoA(4-) + CoA | cytoplasm | - | WP_015380416.1 or C7M33_RS08090 [WP_015379760.1] or ZJ316_RS09165 or ZJ316_RS13140 or ZJ316_RS02710 or WP_043992892.1 | -
Phosphate acetyltransferase | phosphate + Propanoyl-CoA => CoA + Propanoyl phosphate | cytoplasm | 2.3.1.8 | ZJ316_RS04160 or pta [WP_003641060.1] | -
Propionate kinase | ADP + Propanoyl phosphate <=> ATP + Propionate | cytoplasm | 2.7.2.1 | ZJ316_RS01975 or ZJ316_RS10770 or C7M33_RS07685 [WP_003643729.1] or C7M33_RS00930 [WP_003645437.1] or WP_015379682.1 or ZJ316_RS02420 | -
S 2 Methyl 3 oxopropanoyl CoA pyruvate carboxyltransferase | (S)-methylmalonyl-CoA(5-) + Pyruvate <=> Oxaloacetate + Propanoyl-CoA | cytoplasm | - | ZJ316_RS12485 or C7M33_RS02445 [WP_011101888.1] | -
Malonyl CoA pyruvate carboxytransferase | Malonyl-CoA + Pyruvate <=> Acetyl-CoA + Oxaloacetate | cytoplasm | - | ZJ316_RS12485 or C7M33_RS02445 [WP_011101888.1] | -
ATP:branched-chain-fatty-acid 1-phosphotransferase | ATP + H+ + Isobutyrate, 2-Methylpropanoate <=> 2-Methylpropanoyl phosphate + ADP | cytoplasm | - | C7M33_RS01200 [WP_003646116.1] or WP_015379979.1 | -
(S)-Methylmalonyl-CoA hydrolase | H2O + (S)-methylmalonyl-CoA(5-) <=> Methylmalonate + CoA + H+ | cytoplasm | - | ZJ316_RS08110 | -
3-Oxopropanoate:NADP+ oxidoreductase (decarboxylating, CoA-acetylating) | CoA + 3-oxopropanoate + NADP+ <=> H+ + Malonyl-CoA + NADPH | cytoplasm | - | C7M33_RS01970 [WP_003642703.1] or ZJ316_RS12010 | -